Taurine and hypotaurine metabolism in Actinoplanes sp. N902-109
Subsystem of KBase model GCF_000389965.1, a genome-scale metabolic model of Actinoplanes sp. N902-109. It holds 3 reactions and 4 genes.
The model file names no subsystems; reactions are grouped by the subsystem or pathway that their identifiers have in BiGG, VMH, KEGG or MetaCyc, so a group may be only a fragment of its pathway.

- ATP + Acetate <=> ADP + Acetylphosphate in the cytosol. ATP:acetate phosphotransferase (EC 2.7.2.1, 2.7.2.15), encoded by L083_RS34915.
- Phosphate + Acetyl-CoA <=> CoA + Acetylphosphate in the cytosol. acetyl-CoA:phosphate acetyltransferase (EC 2.3.1.8), encoded by L083_RS34910.
- O2 + 2-Oxoglutarate + Taurine => CO2 + Succinate + Sulfite + Aminoacetaldehyde in the cytosol. Taurine, 2-oxoglutarate:O2 oxidoreductase (sulfite-forming) (EC 1.14.11.17), encoded by L083_RS22685 and L083_RS14020.

Genes: L083_RS34915, L083_RS34910, L083_RS22685, L083_RS14020